MapMan bin: Chromatin organisation > DNA methylation > RNA-independent DNA methylation > BRAT1-BRP1 anti-silencing regulator complex
Species: Malus domestica
Database: MapMan bin assignment (PLAZA 5.0)
Identifier: 12.5.2.6
Parent bin: Chromatin organisation > DNA methylation > RNA-independent DNA methylation
Child terms with annotated genes: Chromatin organisation > DNA methylation > RNA-independent DNA methylation > BRAT1-BRP1 anti-silencing regulator complex > component BRAT1 (1); Chromatin organisation > DNA methylation > RNA-independent DNA methylation > BRAT1-BRP1 anti-silencing regulator complex > component BRP1 (1)

Chromatin organisation > DNA methylation > RNA-independent DNA methylation > BRAT1-BRP1 anti-silencing regulator complex > component BRAT1 (1):
- MD04G1007800

Chromatin organisation > DNA methylation > RNA-independent DNA methylation > BRAT1-BRP1 anti-silencing regulator complex > component BRP1 (1):
MD11G1256000
